Organism: Moraxella porci DSM 25326. Proteins placed by automatic annotation (unreviewed entries).

Sub-pathway: lipid IV(A) from (3R)-3-hydroxytetradecanoyl-[acyl-carrier-protein] and UDP-N-acetyl-alpha-D-glucosamine
Step 1 of 6: acyl-[acyl-carrier-protein]--UDP-N-acetylglucosamine O-acyltransferase (EC 2.3.1.129). Genes: lpxA (B0681_09805, A0A1T0CLV4)
  a (3R)-hydroxyacyl-[ACP] + UDP-N-acetyl-alpha-D-glucosamine = a UDP-3-O-[(3R)-3-hydroxyacyl]-N-acetyl-alpha-D-glucosamine + holo-[ACP] [RHEA:67812]
Step 2 of 6: UDP-3-O-acyl-N-acetylglucosamine deacetylase (EC 3.5.1.108). Genes: lpxC (B0681_06220, A0A1T0CS48)
  a UDP-3-O-[(3R)-3-hydroxyacyl]-N-acetyl-alpha-D-glucosamine + H2O = a UDP-3-O-[(3R)-3-hydroxyacyl]-alpha-D-glucosamine + acetate [RHEA:67816]
Step 4 of 6: UDP-2,3-diacylglucosamine diphosphatase (EC 3.6.1.54). Genes: lpxH (B0681_00785, A0A1T0CVV8)
  UDP-2-N,3-O-bis[(3R)-3-hydroxytetradecanoyl]-alpha-D-glucosamine + H2O = 2-N,3-O-bis[(3R)-3-hydroxytetradecanoyl]-alpha-D-glucosaminyl 1-phosphate + UMP + 2 H(+) [RHEA:25213]
Step 6 of 6: tetraacyldisaccharide 4'-kinase (EC 2.7.1.130). Genes: lpxK (B0681_04780, A0A1T0CSZ9)
  a lipid A disaccharide + ATP = a lipid IVA + ADP + H(+) [RHEA:67840]

Pathway: lipid IV(A) biosynthesis (glycolipid biosynthesis) in Moraxella porci DSM 25326.
